Organism: Mycolicibacterium gilvum Spyr1. Proteins placed by automatic annotation (unreviewed entries).

Member. Genes: Mspyr1_31790 (E6TD87)
  a CDP-1,2-diacyl-sn-glycerol + 1D-myo-inositol 3-phosphate = a 1,2-diacyl-sn-glycero-3-phospho-(1D-myo-inositol-3-phosphate) + CMP + H(+) [RHEA:60504]
  1,2-di-(9Z-octadecenoyl)-sn-glycero-3-cytidine-5'-diphosphate + 1D-myo-inositol 3-phosphate = 1,2-di-(9Z-octadecenoyl)-sn-glycero-3-phospho-(1D-myo-inositol-3-phosphate) + CMP + H(+) [RHEA:61216]

Pathway: phosphatidylinositol phosphate biosynthesis (phospholipid metabolism) in Mycolicibacterium gilvum Spyr1.
